Organism: Oryza sativa ssp. indica
Source: MapMan bin assignment (PLAZA 5.0)

Genes assigned to this bin (1):
- OsR498G0102673700.01

MapMan bin: Photosynthesis > photophosphorylation > cytochrome b6/f complex > assembly > assembly factor (HCF153)
Identifier: 1.1.2.9.3
Parent bin: Photosynthesis > photophosphorylation > cytochrome b6/f complex > assembly
